Galactose metabolism - Gordonia iterans
KEGG pathway git00052
Organism: Gordonia iterans (Prokaryotes > Bacteria > Actinomycetota > Gordonia)
Projected from a reference pathway through KEGG orthologs, so not all of it need apply to this organism.
Class: Metabolism > Carbohydrate metabolism

[UDP-Galf biosynthesis, UDP-Glc => UDP-Galf (module M01004, complete in this genome)]
(1) UDP-glucose <=> UDP-alpha-D-galactose (R00291, EC 5.1.3.2). Catalysed by UDP-glucose 4-epimerase: C6V83_17050, galE (C6V83_17945).
(2) UDP-alpha-D-galactose <=> UDP-alpha-D-galactofuranose (R00505, EC 5.4.99.9). Catalysed by UDP-galactopyranose mutase: glf (C6V83_02135).

[Further reactions]
- D-Tagatose 6-phosphate <=> D-Tagatose 1,6-bisphosphate. D-Tagatose 6-phosphate + ATP <=> D-Tagatose 1,6-bisphosphate + ADP (R03236, EC 2.7.1.11). Catalysed by ATP-dependent phosphofructokinase / diphosphate-dependent phosphofructokinase: C6V83_14330.
- alpha-D-Glucose <=> alpha-D-Glucose 6-phosphate. ATP + alpha-D-Glucose <=> ADP + alpha-D-Glucose 6-phosphate (R01786, EC 2.7.1.2). Catalysed by glucokinase: C6V83_12880.
- Sucrose => D-Glucose + D-Fructose. Sucrose + H2O <=> D-Fructose + D-Glucose (R00801, EC 3.2.1.20). Catalysed by alpha-glucosidase: C6V83_08605.
- D-Glucose 1-phosphate <=> UDP-glucose. UTP + D-Glucose 1-phosphate <=> Diphosphate + UDP-glucose (R00289, EC 2.7.7.9). Catalysed by UTP--glucose-1-phosphate uridylyltransferase: C6V83_05240.
- D-Glucose 1-phosphate <=> alpha-D-Glucose 6-phosphate (R00959, EC 5.4.2.2). Catalysed by phosphoglucomutase: C6V83_15140.

[Modules complete in this genome]
- UDP-Galf biosynthesis, UDP-Glc => UDP-Galf (M01004)
